One subsystem of Gemmobacter-aquarius (paromita98/RECONSTRUCTION-OF-GENOME-SCALE-METABOLIC-MODEL), a genome-scale metabolic model of Paragemmobacter aquarius: 10 reactions and 2 genes.

- ATP + L-Glutamate + 10-Formyltetrahydrofolate -> Phosphate + H+ + ADP + 10-Formyl-THF-L-glutamate in the cytosol. 10-Formyltetrahydrofolate:L-glutamate ligase (ADP-forming) (EC 6.3.2.12), no gene assigned.
- ABEE + 6-hydroxymethyl dihydropterin -> H2O + Dihydropteroate in the cytosol. 2-amino-4-hydroxy-6-hydroxymethyl-7,8-dihydropteridine:4-aminobenzoate 2-amino-4-hydroxydihydropteridine-6-methenyltransferase (EC 2.5.1.15), encoded by NZ_CP028920_1_132186_132998 or NZ_CP028921_1_27474_26662.
- ATP + L-Glutamate + Dihydropteroate -> Phosphate + H+ + ADP + Dihydrofolate in the cytosol. 7,8-dihydropteroate:L-glutamate ligase (ADP-forming) (EC 6.3.2.12), no gene assigned.
- NAD + Tetrahydrofolate <-> H+ + NADH + Dihydrofolate in the cytosol. 5,6,7,8-Tetrahydrofolate:NAD+ oxidoreductase (EC 1.5.1.3, 1.5.1.4), no gene assigned.
- NADP + Tetrahydrofolate <-> H+ + NADPH + Dihydrofolate in the cytosol. 5,6,7,8-Tetrahydrofolate:NADP+ oxidoreductase (EC 1.5.1.3, 1.5.1.4), no gene assigned.
- NAD + Dihydrofolate <-> H+ + NADH + Folate in the cytosol. Dihydrofolate:NAD+ oxidoreductase (EC 1.5.1.3, 1.5.1.4), no gene assigned.
- H+ + NADPH + Folate -> NADP + Dihydrofolate in the cytosol. Dihydrofolate:NADP+ oxidoreductase (EC 1.5.1.3, 1.5.1.4), no gene assigned.
- 2 H+ + 2 NADPH + Folate -> 2 NADP + Tetrahydrofolate in the cytosol. 5,6,7,8-tetrahydrofolate:NADP+ oxidoreductase (EC 1.5.1.3, 1.5.1.4), no gene assigned.
- 2 H+ + 2 NADH + Folate -> 2 NAD + Tetrahydrofolate in the cytosol. 5,6,7,8-Tetrahydrofolate:NAD+ oxidoreductase (EC 1.5.1.3, 1.5.1.4), no gene assigned.
- ABEE + 2-Amino-4-hydroxy-6-hydroxymethyl-7-8-dihydropteridinediphosphate -> PPi + H+ + Dihydropteroate in the cytosol. 2-amino-4-hydroxy-6-hydroxymethyl-7,8-dihydropteridine-diphosphate:4-aminobenzoate 2-amino-4-hydroxydihydropteridine-6-methenyltransferase (EC 2.5.1.15), encoded by NZ_CP028920_1_132186_132998 or NZ_CP028921_1_27474_26662.

Subsystem: tetrahydrofolate biosynthesis